Nitrate reduction (assimilation) in Gilliamella bombicola

Class: Nitrogen metabolism. Proteins placed by automatic annotation (unreviewed entries).

Other members. Genes: GA0061081_10586 (A0A1C4BRK2)
